N-acetylmuramate degradation in Terriglobus saanensis SP1PR4

Class: Amino-sugar metabolism. Proteins placed by automatic annotation (unreviewed entries).

Member: N-acetylmuramic acid 6-phosphate etherase (EC 4.2.1.126). Genes: murQ (AciPR4_1345, E8V014), murQ (AciPR4_3831, E8V223)
  N-acetyl-D-muramate 6-phosphate + H2O = N-acetyl-D-glucosamine 6-phosphate + (R)-lactate [RHEA:26410]
